FMN biosynthesis in Cytospora leucostoma

Class: Cofactor biosynthesis. Proteins placed by automatic annotation (unreviewed entries).

Sub-pathway: FMN from riboflavin (ATP route)
Step 1 of 1: riboflavin kinase (EC 2.7.1.26). Genes: VPNG_04476 (A0A423XC12)
  riboflavin + ATP = FMN + ADP + H(+) [RHEA:14357]
